Trehalose biosynthesis in Pseudorhodoferax soli

Class: Glycan biosynthesis. Proteins placed by automatic annotation (unreviewed entries).

Member: trehalose-phosphatase (EC 3.1.3.12). Genes: DES41_107411 (A0A368XNY7)
  alpha,alpha-trehalose 6-phosphate + H2O = alpha,alpha-trehalose + phosphate [RHEA:23420]
Other members. Genes: DES41_107415 (A0A368XLS3), DES41_102293 (A0A368Y3P1)
